# Klf6
Organism: Rattus norvegicus (translated from human by orthology)
Identifier: O35819
Protein name: Krueppel-like factor 6

Regulation collected from pathway and interaction resources:
- Gsk3b activates Klf6 [SIGNOR; PMID 23085750]
- Myc (Myc proto-oncogene protein) inhibits Klf6 [SPIKE; PMID 17093053]
- Signalling regulators without a cited paper, each inhibits Klf6: Atf3 [Wang]
- Sp1 (Transcription factor Sp1) induces transcription of Klf6 [ExTRI, NTNU.Curated, ReMap, DoRothEA confidence D; PMID 16054710, 22609358]
- Tp53 (Cellular tumor antigen p53) induces transcription of Klf6 [ExTRI, NTNU.Curated, RegNetwork, TRED, DoRothEA confidence D; PMID 12673251, 18174288]
- A0A0G2JSI8 regulates transcription of Klf6 [HTRIdb; PMID 20610535]
- A6K6Z2 induces transcription of Klf6 [HTRI, HTRIdb, DoRothEA confidence D; PMID 18226221]
- Epas1 regulates transcription of Klf6 [PAZAR; PMID 20061373]
- Foxp3 regulates transcription of Klf6 [HTRIdb; PMID 20554955]
- Nr1i2 (Nuclear receptor subfamily 1 group I member 2) induces transcription of Klf6 [TRRUST, DoRothEA confidence D; PMID 21072196]
- Binding partners, no direction known: A0A8I5YC12 [HPRD, SPIKE; PMID 16169070]; A0A8I5ZW83 [HPRD, SPIKE; PMID 10802067, 16189514]; A6HZB5 [HPRD, SPIKE; PMID 16169070]; Celsr2 [HPRD, SPIKE; PMID 16169070]; Gtf3c1 [HPRD, SPIKE; PMID 16169070]; Pno1 [HPRD, SPIKE; PMID 16169070]; Sp1 [BioGRID, HPRD; PMID 22169644, 24130502, 12433697]